Glutathione metabolism in Isosphaera pallida ATCC 43644

Class: Sulfur metabolism. Proteins placed by automatic annotation (unreviewed entries).

Member: gamma-glutamyltransferase (EC 2.3.2.2); glutathione gamma-glutamate hydrolase (EC 3.4.19.13). Genes: Isop_0306 (E8QX68)
  an N-terminal (5-L-glutamyl)-[peptide] + an alpha-amino acid = 5-L-glutamyl amino acid + an N-terminal L-alpha-aminoacyl-[peptide] [RHEA:23904]
  glutathione + H2O = L-cysteinylglycine + L-glutamate [RHEA:28807]
  an S-substituted glutathione + H2O = an S-substituted L-cysteinylglycine + L-glutamate [RHEA:59468]
